Organism: Mus musculus
Source: Rat Genome Database disease ontology annotations
Evidence codes: ISO sequence orthology

Genes annotated directly (2):
- Cacnb1 (calcium channel, voltage-dependent, beta 1 subunit): ISO from ClinVar PMID:25741868
- Pomk (protein-O-mannose kinase): ISO from OMIM; ISO from ClinVar PMID:23519211

Disease: congenital muscular dystrophy-dystroglycanopathy type A12
A congenital muscular dystrophy-dystroglycanopathy type A that has material basis in homozygous or compound heterozygous mutation in POMK on 8p11.21.
Identifier: DOID:0111235
Synonyms: congenital muscular dystrophy-dystroglycanopathy with brain and eye anomalies type A12; MDDGA12; muscular dystrophy-dystroglycanopathy (congenital with brain and eye anomalies), type A, 12; Walker-Warburg syndrome or muscle-eye-brain disease, POMK-related
Parent terms: is a congenital muscular dystrophy-dystroglycanopathy type A
